S-adenosyl-L-methionine biosynthesis in Blastomyces parvus

Class: Amino-acid biosynthesis. Proteins placed by automatic annotation (unreviewed entries).

Sub-pathway: S-adenosyl-L-methionine from L-methionine
Step 1 of 1: methionine adenosyltransferase (EC 2.5.1.6). Genes: GX51_06011 (A0A2B7WUD8)
  L-methionine + ATP + H2O = S-adenosyl-L-methionine + phosphate + diphosphate [RHEA:21080]

Not placed at a step:
Other members. Genes: GX51_00503 (A0A2B7XKX9)
